Organism: Stappia indica. Proteins placed by automatic annotation (unreviewed entries).

Sub-pathway: L-glutamate 5-semialdehyde from L-glutamate
Step 1 of 2: glutamate 5-kinase (EC 2.7.2.11). Genes: proB (SAMN05421512_110143, A0A285TCX3)
  L-glutamate + ATP = L-glutamyl 5-phosphate + ADP [RHEA:14877]
Step 2 of 2: glutamate-5-semialdehyde dehydrogenase (EC 1.2.1.41). Genes: proA (SAMN05421512_110144, A0A285TCZ0)
  L-glutamate 5-semialdehyde + phosphate + NADP(+) = L-glutamyl 5-phosphate + NADPH + H(+) [RHEA:19541]

Sub-pathway: L-glutamate 5-semialdehyde from L-ornithine
Step 1 of 1: ornithine aminotransferase (EC 2.6.1.13). Genes: rocD (SAMN05421512_104256, A0A285S8V4)
  a 2-oxocarboxylate + L-ornithine = L-glutamate 5-semialdehyde + an L-alpha-amino acid [RHEA:13877]

Sub-pathway: L-proline from L-glutamate 5-semialdehyde
Step 1 of 1: pyrroline-5-carboxylate reductase (EC 1.5.1.2). Genes: proC (SAMN05421512_101389, A0A285R7M0)
  L-proline + NADP(+) = (S)-1-pyrroline-5-carboxylate + NADPH + 2 H(+) [RHEA:14109]
  L-proline + NAD(+) = (S)-1-pyrroline-5-carboxylate + NADH + 2 H(+) [RHEA:14105]

Pathway: L-proline biosynthesis (amino-acid biosynthesis) in Stappia indica.
